L-kynurenine degradation in Euroglyphus maynei

Class: Amino-acid degradation. Proteins placed by automatic annotation (unreviewed entries).

Other members. Genes: BLA29_013890 (A0A1Y3AQN4)
